Organism: Parendozoicomonas haliclonae. Proteins placed by automatic annotation (unreviewed entries).

Sub-pathway: chorismate from D-erythrose 4-phosphate and phosphoenolpyruvate
Step 1 of 7: 3-deoxy-7-phosphoheptulonate synthase (EC 2.5.1.54). Genes: aroF (EHSB41UT_04492, A0A1X7AR09)
  D-erythrose 4-phosphate + phosphoenolpyruvate + H2O = 7-phospho-2-dehydro-3-deoxy-D-arabino-heptonate + phosphate [RHEA:14717]
Step 2 of 7: 3-dehydroquinate synthase (EC 4.2.3.4). Genes: aroB (EHSB41UT_00582, A0A1X7AFH3)
  7-phospho-2-dehydro-3-deoxy-D-arabino-heptonate = 3-dehydroquinate + phosphate [RHEA:21968]
Step 3 of 7: 3-dehydroquinate dehydratase (EC 4.2.1.10). Genes: aroQ (EHSB41UT_00596, A0A1X7AFL0)
  3-dehydroquinate = 3-dehydroshikimate + H2O [RHEA:21096]
Step 4 of 7: shikimate dehydrogenase (NADP(+)) (EC 1.1.1.25). Genes: aroE (EHSB41UT_02161, A0A1X7AJT0)
  shikimate + NADP(+) = 3-dehydroshikimate + NADPH + H(+) [RHEA:17737]
Step 5 of 7: shikimate kinase (EC 2.7.1.71). Genes: aroK (EHSB41UT_00581, A0A1X7AHG0)
  shikimate + ATP = 3-phosphoshikimate + ADP + H(+) [RHEA:13121]
Step 6 of 7: 3-phosphoshikimate 1-carboxyvinyltransferase (EC 2.5.1.19). Genes: aroA (EHSB41UT_01268, A0A1X7AHC5)
  3-phosphoshikimate + phosphoenolpyruvate = 5-O-(1-carboxyvinyl)-3-phosphoshikimate + phosphate [RHEA:21256]
Step 7 of 7: chorismate synthase (EC 4.2.3.5). Genes: aroC (EHSB41UT_02415, A0A1X7AK49)
  5-O-(1-carboxyvinyl)-3-phosphoshikimate = chorismate + phosphate [RHEA:21020]

Pathway: chorismate biosynthesis (metabolic intermediate biosynthesis) in Parendozoicomonas haliclonae.
